# One carbon pool by folate - Corynebacterium afermentans subsp. lipophilum
KEGG pathway cafe00670
Organism: Corynebacterium afermentans subsp. lipophilum (Prokaryotes > Bacteria > Actinomycetota > Corynebacterium)
Genes are placed on KEGG's reference pathway by orthology. The organism may not use every step.
Class: Metabolism > Metabolism of cofactors and vitamins

C1-unit interconversion, prokaryotes (module M00140, complete in this genome):
1. Tetrahydrofolate <=> 5,10-Methylenetetrahydrofolate. 5,10-Methylenetetrahydrofolate + Glycine + H2O <=> Tetrahydrofolate + L-Serine (R00945, EC 2.1.2.1). Catalysed by glycine hydroxymethyltransferase: glyA1 (CAFEL_03825).
2. 5,10-Methylenetetrahydrofolate <=> 5,10-Methenyltetrahydrofolate. 5,10-Methylenetetrahydrofolate + NADP+ <=> 5,10-Methenyltetrahydrofolate + NADPH (R01220, EC 1.5.1.5). Catalysed by methylenetetrahydrofolate dehydrogenase (NADP+) / methenyltetrahydrofolate cyclohydrolase: folD (CAFEL_02190).
3. 5,10-Methenyltetrahydrofolate <=> 10-Formyltetrahydrofolate. 5,10-Methenyltetrahydrofolate + H2O <=> 10-Formyltetrahydrofolate + H+ (R01655, EC 3.5.4.9). Catalysed by methylenetetrahydrofolate dehydrogenase (NADP+) / methenyltetrahydrofolate cyclohydrolase: folD.
4. 10-Formyltetrahydrofolate <=> Tetrahydrofolate. Tetrahydrofolate + Formate + ATP <=> ADP + Orthophosphate + 10-Formyltetrahydrofolate (R00943, EC 6.3.4.3). Catalysed by formate--tetrahydrofolate ligase: fhs (CAFEL_05680).

Further reactions:
  L-Methionine => S-Adenosyl-L-methionine. Orthophosphate + Diphosphate + S-Adenosyl-L-methionine <=> ATP + L-Methionine + H2O (R00177, EC 2.5.1.6). Catalysed by S-adenosylmethionine synthetase: metK (CAFEL_06060).
  Tetrahydrofolate <=> 5,10-Methylenetetrahydrofolate. [Protein]-S8-aminomethyldihydrolipoyllysine + Tetrahydrofolate <=> Dihydrolipoylprotein + 5,10-Methylenetetrahydrofolate + Ammonia (R04125, EC 2.1.2.10). Catalysed by glycine cleavage system T protein (aminomethyltransferase): gcvT (CAFEL_07620).
  5,10-Methylenetetrahydrofolate <=> Dihydrofolate. dUMP + 5,10-Methylenetetrahydrofolate <=> Dihydrofolate + dTMP (R02101, EC 2.1.1.45). Catalysed by thymidylate synthase: thyA (CAFEL_03190).
  Dihydrofolate <=> Tetrahydrofolate. Tetrahydrofolate + NAD+ <=> Dihydrofolate + NADH + H+ (R00936, EC 1.5.1.3). Catalysed by dihydrofolate reductase: folA (CAFEL_03185).
  Dihydrofolate <=> Tetrahydrofolate. Tetrahydrofolate + NADP+ <=> Dihydrofolate + NADPH + H+ (R00939, EC 1.5.1.3). Catalysed by dihydrofolate reductase: folA.
  5,10-Methylenetetrahydrofolate <=> Tetrahydrofolate. 5,10-Methylenetetrahydrofolate + dUMP + NADPH + H+ <=> Tetrahydrofolate + dTMP + NADP+ (R06613, EC 2.1.1.148). Catalysed by thymidylate synthase (FAD): thyX (CAFEL_06740).
  5,10-Methylenetetrahydrofolate => 5-Methyltetrahydrofolate. 5-Methyltetrahydrofolate + NAD+ <=> 5,10-Methylenetetrahydrofolate + NADH + H+ (R07168, EC 1.5.1.54). Catalysed by methylenetetrahydrofolate reductase (NADH): metF (CAFEL_00135).
  5,10-Methenyltetrahydrofolate => Folinic acid. Folinic acid <=> 5,10-Methenyltetrahydrofolate + H2O (R02300, EC 2.1.2.10). Catalysed by glycine cleavage system T protein (aminomethyltransferase): gcvT.
  Folinic acid => 5,10-Methenyltetrahydrofolate. ATP + Folinic acid + H+ <=> ADP + Orthophosphate + 5,10-Methenyltetrahydrofolate (R02301, EC 6.3.3.2). Catalysed by 5-formyltetrahydrofolate cyclo-ligase: CAFEL_03365.
  5,10-Methenyltetrahydrofolate => Tetrahydrofolate. 5'-Phosphoribosylglycinamide + 5,10-Methenyltetrahydrofolate + H2O <=> 5'-Phosphoribosyl-N-formylglycinamide + Tetrahydrofolate (R04326, EC 2.1.2.2). Catalysed by phosphoribosylglycinamide formyltransferase 1: purN (CAFEL_03270).
  10-Formyltetrahydrofolate <=> Tetrahydrofolate. 10-Formyltetrahydrofolate + 5'-Phosphoribosylglycinamide <=> Tetrahydrofolate + 5'-Phosphoribosyl-N-formylglycinamide (R04325, EC 2.1.2.2). Catalysed by phosphoribosylglycinamide formyltransferase 1: purN.
  10-Formyltetrahydrofolate <=> Tetrahydrofolate. 10-Formyltetrahydrofolate + 1-(5'-Phosphoribosyl)-5-amino-4-imidazolecarboxamide <=> Tetrahydrofolate + 1-(5'-Phosphoribosyl)-5-formamido-4-imidazolecarboxamide (R04560, EC 2.1.2.3). Catalysed by phosphoribosylaminoimidazolecarboxamide formyltransferase / IMP cyclohydrolase: purH (CAFEL_03275).
  Folate => Tetrahydrofolate. Tetrahydrofolate + 2 NAD+ <=> Folate + 2 NADH + 2 H+ (R00937, EC 1.5.1.3). Catalysed by dihydrofolate reductase: folA.
  Folate => Tetrahydrofolate. Tetrahydrofolate + 2 NADP+ <=> Folate + 2 NADPH + 2 H+ (R00940, EC 1.5.1.3). Catalysed by dihydrofolate reductase: folA.
  Folate <=> Dihydrofolate. Dihydrofolate + NAD+ <=> Folate + NADH + H+ (R02235, EC 1.5.1.3). Catalysed by dihydrofolate reductase: folA.
  Folate <=> Dihydrofolate. Dihydrofolate + NADP+ <=> Folate + NADPH + H+ (R02236, EC 1.5.1.3). Catalysed by dihydrofolate reductase: folA.

Other genes on the map:
  gcvP (CAFEL_07615): Glycine dehydrogenase (decarboxylating) [K00281; EC 1.4.4.2]
  lpd (CAFEL_00990): Dihydrolipoyl dehydrogenase [K00382; EC 1.8.1.4]
  gcvH (CAFEL_07625): Glycine cleavage system H protein [K02437]

Modules complete in this genome:
  Tetrahydrofolate biosynthesis, GTP => THF (M00126)
  C1-unit interconversion, prokaryotes (M00140)
  Glycine cleavage system (M00621)
